Pathway: Fanconi anemia pathway - Plutella xylostella (diamondback moth)
KEGG pathway pxy03460
Organism: Plutella xylostella (diamondback moth) (Eukaryotes > Animals > Insects > Lepidoptera)
The steps and any description are KEGG's general ones. This genome's genes are matched to them by orthology.
Class: Genetic Information Processing > Replication and repair

Interactions and regulation (reference wiring, genes placed by orthology):
* Key: -> activation, -| inhibition, => induced expression, =| repressed expression, --- binding, -+- dissociation, ..> indirect effect, -/- lost interaction, ... state change.
* mei-41 phosphorylates FANCI
* mei-41 phosphorylates 105385130 [BRCA1]
* the complex of Usp1 + LOC105391036 -| Fancl
* The complex of Fancl + 105381511 [UBE2T] + MHF1/MHF2 ubiquitinates FANCI and Fancd2
* the complex of Blm + RMI1 + Top3beta --- RpA-70/RPA2

Genes:
* mei-41 (105395200): serine/threonine-protein kinase ATR [K06640; EC 2.7.11.1]
* MHF1 (105390365): centromere protein S [K11511]
* MHF2 (105390702): centromere protein X [K15360]
* Fancl (105381488): E3 ubiquitin-protein ligase FANCL [K10606; EC 2.3.2.27]
* LOC105391036 (105391036): WD repeat-containing protein 48 homolog [K15361]
* Usp1 (105396357): ubiquitin carboxyl-terminal hydrolase 1 isoform X1 [K11832; EC 3.4.19.12]
* 105381511: ubiquitin-conjugating enzyme E2 T [K13960; EC 2.3.2.23]
* FANCI (105380176): Fanconi anemia group I protein [K10895]
* Fancd2 (105390434): Fanconi anemia group D2 protein [K10891]
* spn-A (105392937): DNA repair protein RAD51 homolog 1 [K04482]
* 105385130: breast cancer type 1 susceptibility protein homolog [K10605; EC 2.3.2.27]
* Mlh1 (105392667): DNA mismatch repair protein Mlh1 [K08734]
* Pms2 (105392077): mismatch repair endonuclease PMS2 [K10858]
* Rev1 (105388835): DNA repair protein Rev1 [K03515; EC 2.7.7.-]
* DNApol-zeta (105384483): DNA polymerase zeta catalytic subunit [K02350; EC 2.7.7.7]
* DNApol-eta (105392161): DNA polymerase eta isoform X1 [K03509; EC 2.7.7.7]
* PolI (105386981): DNA polymerase iota [K03510; EC 2.7.7.7]
* RMI1 (105381080): recQ-mediated genome instability protein 1 [K10990]
* Top3beta (105386671): DNA topoisomerase 3-beta-1 [K03165; EC 5.6.2.1]
* Blm (105385631): Bloom syndrome protein homolog [K10901; EC 5.6.2.4]
* RpA-70 (105386699): replication protein A 70 kDa DNA-binding subunit [K07466]
* RPA2 (105381648): replication protein A 32 kDa subunit [K10739]
* mus81 (105392228): crossover junction endonuclease MUS81 [K08991; EC 3.1.22.-]
* Ercc1 (105384454): DNA excision repair protein ERCC-1 [K10849]
* slx1 (105380473): structure-specific endonuclease subunit SLX1 homolog [K15078; EC 3.6.1.-]
